Organism: Actinidia chinensis
Source: MapMan bin assignment (PLAZA 5.0)

Genes assigned to this bin (1):
- Actinidia13945

MapMan bin: Cell cycle organisation > mitosis and meiosis > metaphase to anaphase transition > Anaphase-Promoting Complex/Cyclosome (APC/C)-dependent ubiquitination > APC/C E3 ubiquitin protein ligase complex > platform subcomplex > component APC1
Identifier: 13.3.3.1.1.1.1
Parent bin: Cell cycle organisation > mitosis and meiosis > metaphase to anaphase transition > Anaphase-Promoting Complex/Cyclosome (APC/C)-dependent ubiquitination > APC/C E3 ubiquitin protein ligase complex > platform subcomplex
